Organism: Antarctobacter albus. Proteins placed by automatic annotation (unreviewed entries).

Sub-pathway: UDP from UMP (UMPK route)
Step 1 of 1: UMP kinase (EC 2.7.4.22). Genes: pyrH (OA50_01510, A0A0B3S0W5)
  UMP + ATP = UDP + ADP [RHEA:24400]

Sub-pathway: CTP from UDP
Step 2 of 2: CTP synthase (glutamine hydrolyzing) (EC 6.3.4.2). Genes: pyrG (OA50_00947, A0A0B3RTQ8)
  UTP + L-glutamine + ATP + H2O = CTP + L-glutamate + ADP + phosphate + 2 H(+) [RHEA:26426]
  UTP + NH4(+) + ATP = CTP + ADP + phosphate + 2 H(+) [RHEA:16597]
  L-glutamine + H2O = L-glutamate + NH4(+) [RHEA:15889]

Pathway: CTP biosynthesis via de novo pathway (pyrimidine metabolism) in Antarctobacter albus.
